SUMOylation of DNA replication proteins

Organism: Danio rerio
Source: Reactome R-DRE-4615885

Inferred computationally, by protein orthology, from the curated human pathway; names of forms and residue numbers follow that pathway's proteins.

References, PMID: 22812528, 22918591, 16368276, 22732495, 17031663

Part of: SUMO E3 ligases SUMOylate target proteins

Steps (the source gives no order):

Reaction 1: SUMOylation of TOP1 with SUMO1
Inputs: top1a + SUMO1:C93-UBE2I
Outputs: UBE2I (ube2ib) + top1a {sumoylated lysine at 117}
Location: nucleoplasm
Catalysed by: SUMO1:C93-UBE2I, SUMO transferase activity (active unit: UBE2I (ube2ib))
Where:
  SUMO1:C93-UBE2I = complex of UBE2I-G97-SUMO1, SUMO1-C93-UBE2I (ube2ib)
  UBE2I-G97-SUMO1: with S-(glycyl)-L-cysteine (Cys-Gly) at 97
  SUMO1-C93-UBE2I (ube2ib): with S-(glycyl)-L-cysteine (Cys-Gly) at 93
References, PMID: 10759568, 25114211, 11709553, 12149243
Follows, from another pathway: Transfer of SUMO1 from E1 to UBE2I (UBC9) (in SUMO is transferred from E1 to E2 (UBE2I, UBC9))

Reaction 2: SUMOylation of PCNA with SUMO1
Inputs: PCNA + 3 SUMO1:C93-UBE2I
Outputs: 3 UBE2I (ube2ib) + monoSUMO1-K164,K254,K-PCNA
Location: nucleoplasm
Catalysed by: SUMO1:C93-UBE2I, SUMO transferase activity (active unit: UBE2I (ube2ib))
Where:
  monoSUMO1-K164,K254,K-PCNA: with sumoylated lysine at 164, sumoylated lysine at 254, sumoylated lysine
References, PMID: 15989970, 25114211, 22457066, 15931174, 21167178
Follows, from another pathway: Transfer of SUMO1 from E1 to UBE2I (UBC9) (in SUMO is transferred from E1 to E2 (UBE2I, UBC9))

Reaction 3: SUMOylation of TOP2A with SUMO1
Inputs: TOP2A + SUMO1:C93-UBE2I
Outputs: UBE2I (ube2ib) + monoSUMO1-K-TOP2A
Location: nucleoplasm
Catalysed by: SUMO1:C93-UBE2I, SUMO transferase activity (active unit: UBE2I (ube2ib))
Where:
  monoSUMO1-K-TOP2A: with sumoylated lysine
References, PMID: 18394993, 25114211, 10862613, 19596686
Follows, from another pathway: Transfer of SUMO1 from E1 to UBE2I (UBC9) (in SUMO is transferred from E1 to E2 (UBE2I, UBC9))

Reaction 4: PIAS4 SUMOylates TOP2A with SUMO2,3
Inputs: 2 UBE2I:SUMO2,UBE2I:SUMO3 + TOP2A
Outputs: 2 UBE2I (ube2ib) + polySUMO2,3-TOP2A
Location: nucleoplasm
Catalysed by: PIAS4 (pias4a), SUMO transferase activity
Where:
  UBE2I:SUMO2,UBE2I:SUMO3 = any of SUMO2:UBE2I, SUMO3:UBE2I
  SUMO2:UBE2I = complex of UBE2I-G93-SUMO2 (sumo2b), SUMO2-C93-UBE2I (ube2ib)
  UBE2I-G93-SUMO2 (sumo2b): with S-(glycyl)-L-cysteine (Cys-Gly) at 93
  SUMO2-C93-UBE2I (ube2ib): with S-(glycyl)-L-cysteine (Cys-Gly) at 93
  SUMO3:UBE2I = complex of sumo2 (sumo2b)(1-92) {S-(glycyl)-L-cysteine (Cys-Gly) at 92}, SUMO3-C93-UBE2I (ube2ib)
  SUMO3-C93-UBE2I (ube2ib): with S-(glycyl)-L-cysteine (Cys-Gly) at 93
  polySUMO2,3-TOP2A: with sumoylated lysine
References, PMID: 18381449, 17183683, 25114211, 24782567

Reaction 5: SUMOylation of TOP2B with SUMO1
Inputs: TOP2B + SUMO1:C93-UBE2I
Outputs: UBE2I (ube2ib) + monoSUMO1-K-TOP2B
Location: nucleoplasm
Catalysed by: SUMO1:C93-UBE2I, SUMO transferase activity (active unit: UBE2I (ube2ib))
Where:
  monoSUMO1-K-TOP2B: with sumoylated lysine
References, PMID: 10862613, 12832072
Follows, from another pathway: Transfer of SUMO1 from E1 to UBE2I (UBC9) (in SUMO is transferred from E1 to E2 (UBE2I, UBC9))

Genes (8): pcna, pias4a, sumo1, sumo2b, top1a, top2a, top2b, ube2ib